Pentose phosphate pathway in Moorella mulderi DSM 14980
Subsystem of EMBL GEMs Moorella mulderi DSM 14980, a genome-scale metabolic model of Moorella mulderi DSM 14980. It holds 11 reactions and 12 genes.
The model file names no subsystems; reactions are grouped by the subsystem or pathway that their identifiers have in BiGG, VMH, KEGG or MetaCyc, so a group may be only a fragment of its pathway.

reaction | equation | compartment | EC | gene rule | PMID
6-phosphogluconate dehydratase | 6-Phospho-D-gluconate → 2-Dehydro-3-deoxy-D-gluconate 6-phosphate + H2O | cytosol | 4.2.1.12 | WP_062284714.1 | -
2-dehydro-3-deoxy-phosphogluconate aldolase | 2-Dehydro-3-deoxy-D-gluconate 6-phosphate → Glyceraldehyde 3-phosphate + Pyruvate | cytosol | 4.1.2.55 | WP_062283778.1 | -
Transaldolase | Glyceraldehyde 3-phosphate + Sedoheptulose 7-phosphate ⇌ D-Erythrose 4-phosphate + D-Fructose 6-phosphate | cytosol | 2.2.1.2 | WP_054937467.1 | -
Sedoheptulose 1,7-bisphosphate D-glyceraldehyde-3-phosphate-lyase | Sedoheptulose 1,7-bisphosphate ⇌ Dihydroxyacetone phosphate + D-Erythrose 4-phosphate | cytosol | 4.1.2.13 | WP_062280725.1 | -
Transketolase | D-Erythrose 4-phosphate + D-Xylulose 5-phosphate ⇌ D-Fructose 6-phosphate + Glyceraldehyde 3-phosphate | cytosol | 2.2.1.1 | WP_062285101.1 and WP_062285102.1 | -
Transketolase | Alpha-D-Ribose 5-phosphate + D-Xylulose 5-phosphate ⇌ Glyceraldehyde 3-phosphate + Sedoheptulose 7-phosphate | cytosol | 2.2.1.1 | WP_062285101.1 and WP_062285102.1 | -
Phosphofructokinase (s7p) | ATP + Sedoheptulose 7-phosphate → ADP + H+ + Sedoheptulose 1,7-bisphosphate | cytosol | 2.7.1.11 | WP_062282133.1 or WP_062285289.1 | -
Glucose 6-phosphate dehydrogenase | D-Glucose 6-phosphate + NADP+ ⇌ 6-phospho-D-glucono-1,5-lactone + H+ + NADPH | cytosol | 1.1.1.49 | WP_062280488.1 | -
Phosphogluconate dehydrogenase | 6-Phospho-D-gluconate + NADP+ → CO2 + NADPH + D-Ribulose 5-phosphate | cytosol | 1.1.1.44 | WP_062282037.1 | -
Ribulose 5-phosphate 3-epimerase | D-Ribulose 5-phosphate ⇌ D-Xylulose 5-phosphate | cytosol | 5.1.3.1 | WP_062282593.1 | -
Ribose-5-phosphate isomerase | Alpha-D-Ribose 5-phosphate ⇌ D-Ribulose 5-phosphate | cytosol | 5.3.1.6 | WP_062280706.1 | -

Genes: WP_062283778.1, WP_062284714.1, WP_062280725.1, WP_062280488.1, WP_062282037.1, WP_062282133.1, WP_062285289.1, WP_062282593.1, WP_062280706.1, WP_054937467.1, WP_062285101.1, WP_062285102.1